One subsystem of EMBL GEMs Desulfotomaculum copahuensis LMa1, a genome-scale metabolic model of Desulfotomaculum copahuensis LMa1: 3 reactions and 3 genes.
The model file names no subsystems; reactions are grouped by the subsystem or pathway that their identifiers have in BiGG, VMH, KEGG or MetaCyc, so a group may be only a fragment of its pathway.

1. Dihydroneopterin aldolase
   Dihydroneopterin -> Glycolaldehyde + 2 Amino 4 hydroxy 6 hydroxymethyl 7 8 dihydropteridine  (cytosol)
   Genes: WP_066669674.1 or WP_078060680.1

2. Dihydropteroate synthase
   4-Aminobenzoate + 2 Amino 4 hydroxy 6 hydroxymethyl 7 8 dihydropteridine -> Dihydropteroate + H2O  (cytosol)
   Genes: WP_066669639.1

3. PABB, EC 2.6.1.85
   Chorismate + Ammonium -> 4-amino-4-deoxychorismate + H2O  (cytosol)

Subsystem: Folate biosynthesis